# External stimuli response > light > UV-A/blue light > zeitlupe-mediated photoperception > substrate adaptor of regulatory SCF ubiquitin ligase (ADO)

Organism: Chenopodium quinoa
Source: MapMan bin assignment (MapMan store resource 546)

Genes assigned to this bin (4):
- aur62021314-ra
- aur62026463-ra
- aur62033231-ra
- aur62026275-ra

Identifier: 26.1.2.3.1
Parent bin: External stimuli response > light > UV-A/blue light > zeitlupe-mediated photoperception
